Organism: Niallia endozanthoxylica. Proteins placed by automatic annotation (unreviewed entries).

Other members. Genes: F4V44_15440 (A0A5J5HQJ1), F4V44_12565 (A0A5J5HSV4), F4V44_01900 (A0A5J5I669)

Pathway: nitrate reduction (assimilation) (nitrogen metabolism) in Niallia endozanthoxylica.
